Organism: Quercus lobata
Source: MapMan bin assignment (PLAZA 5.0)

Genes assigned to this bin (1):
- CRR6 (chlororespiratory reduction 6)

MapMan bin: Photosynthesis > photophosphorylation > chlororespiration > NADH dehydrogenase-like (NDH) complex > assembly and maintenance > assembly factor (CRR6)
Identifier: 1.1.8.1.6.5
Parent bin: Photosynthesis > photophosphorylation > chlororespiration > NADH dehydrogenase-like (NDH) complex > assembly and maintenance
